Organism: Mycetocola tolaasinivorans. Proteins placed by automatic annotation (unreviewed entries).

Sub-pathway: L-histidine from 5-phospho-alpha-D-ribose 1-diphosphate
Step 1 of 9: ATP phosphoribosyltransferase (EC 2.4.2.17). Genes: hisG (D9V32_05230, A0A3L7AB26)
  1-(5-phospho-beta-D-ribosyl)-ATP + diphosphate = 5-phospho-alpha-D-ribose 1-diphosphate + ATP [RHEA:18473]
Step 2 of 9: phosphoribosyl-ATP diphosphatase (EC 3.6.1.31). Genes: hisE (D9V32_05235, A0A3L7ABH1)
  1-(5-phospho-beta-D-ribosyl)-ATP + H2O = 1-(5-phospho-beta-D-ribosyl)-5'-AMP + diphosphate + H(+) [RHEA:22828]
Step 3 of 9: phosphoribosyl-AMP cyclohydrolase (EC 3.5.4.19); phosphoribosyl-ATP diphosphatase (EC 3.6.1.31). Genes: hisI (D9V32_05220, A0A3L7A9F6)
  1-(5-phospho-beta-D-ribosyl)-5'-AMP + H2O = 1-(5-phospho-beta-D-ribosyl)-5-[(5-phospho-beta-D-ribosylamino)methylideneamino]imidazole-4-carboxamide [RHEA:20049]
  1-(5-phospho-beta-D-ribosyl)-ATP + H2O = 1-(5-phospho-beta-D-ribosyl)-5'-AMP + diphosphate + H(+) [RHEA:22828]
Step 4 of 9: 1-(5-phosphoribosyl)-5-[(5-phosphoribosylamino)methylideneamino]imidazole-4-carboxamide isomerase (EC 5.3.1.16). Genes: priA (D9V32_00370, A0A3L7ABF4)
  1-(5-phospho-beta-D-ribosyl)-5-[(5-phospho-beta-D-ribosylamino)methylideneamino]imidazole-4-carboxamide = 5-[(5-phospho-1-deoxy-D-ribulos-1-ylimino)methylamino]-1-(5-phospho-beta-D-ribosyl)imidazole-4-carboxamide [RHEA:15469]
Step 5 of 9: imidazole glycerol-phosphate synthase (EC 4.3.2.10). Genes: hisF (D9V32_05225, A0A3L7AA03)
  5-[(5-phospho-1-deoxy-D-ribulos-1-ylimino)methylamino]-1-(5-phospho-beta-D-ribosyl)imidazole-4-carboxamide + L-glutamine = D-erythro-1-(imidazol-4-yl)glycerol 3-phosphate + 5-amino-1-(5-phospho-beta-D-ribosyl)imidazole-4-carboxamide + L-glutamate + H(+) [RHEA:24793]
Step 5 of 9: imidazole glycerol-phosphate synthase (EC 4.3.2.10); glutaminase (EC 3.5.1.2). Genes: hisH (D9V32_00365, A0A3L7ACT3)
  5-[(5-phospho-1-deoxy-D-ribulos-1-ylimino)methylamino]-1-(5-phospho-beta-D-ribosyl)imidazole-4-carboxamide + L-glutamine = D-erythro-1-(imidazol-4-yl)glycerol 3-phosphate + 5-amino-1-(5-phospho-beta-D-ribosyl)imidazole-4-carboxamide + L-glutamate + H(+) [RHEA:24793]
  L-glutamine + H2O = L-glutamate + NH4(+) [RHEA:15889]
Step 6 of 9: imidazoleglycerol-phosphate dehydratase (EC 4.2.1.19). Genes: hisB (D9V32_00360, A0A3L7ACW6)
  D-erythro-1-(imidazol-4-yl)glycerol 3-phosphate = 3-(imidazol-4-yl)-2-oxopropyl phosphate + H2O [RHEA:11040]
Step 7 of 9: histidinol-phosphate transaminase (EC 2.6.1.9). Genes: hisC (D9V32_00355, A0A3L7ABU6)
  L-histidinol phosphate + 2-oxoglutarate = 3-(imidazol-4-yl)-2-oxopropyl phosphate + L-glutamate [RHEA:23744]
Step 9 of 9: histidinol dehydrogenase (EC 1.1.1.23). Genes: hisD (D9V32_01765, A0A3L7ACX6)
  L-histidinol + 2 NAD(+) + H2O = L-histidine + 2 NADH + 3 H(+) [RHEA:20641]

Pathway: L-histidine biosynthesis (amino-acid biosynthesis) in Mycetocola tolaasinivorans.
